One subsystem of EMBL GEMs Gracilibacillus orientalis CGMCC 1 4250, a genome-scale metabolic model of Gracilibacillus orientalis CGMCC 1 4250: 3 reactions and 8 genes.
The model file names no subsystems; reactions are grouped by the subsystem or pathway that their identifiers have in BiGG, VMH, KEGG or MetaCyc, so a group may be only a fragment of its pathway.

1. Alcohol dehydrogenase  glycerol  NADP, EC 1.1.1.72
   D-Glyceraldehyde + H+ + NADPH -> Glycerol + NADP+  (cytosol)
   Genes: WP_091484063.1 or WP_091486159.1

2. Dihydroxyacetone kinase, EC 2.7.1.29
   ATP + Dihydroxyacetone -> ADP + Dihydroxyacetone phosphate + H+  (cytosol)
   Genes: WP_091481438.1 or WP_091484770.1

3. D-Glyceraldehyde dehydrogenase, EC 1.2.1.3
   D-Glyceraldehyde + H2O + NAD+ -> (R)-Glycerate + 2 H+ + NADH  (cytosol)
   Genes: WP_091479676.1 or WP_091482273.1 or WP_091482993.1 or WP_091484075.1

Genes: WP_091484063.1, WP_091486159.1, WP_091481438.1, WP_091484770.1, WP_091479676.1, WP_091482273.1, WP_091482993.1, WP_091484075.1

Subsystem: Glycerolipid metabolism